Transport in Ornithobacterium rhinotracheale DSM 15997
Subsystem of EMBL GEMs Ornithobacterium rhinotracheale DSM 15997, a genome-scale metabolic model of Ornithobacterium rhinotracheale DSM 15997. It holds 47 reactions and 13 genes.
The model file names no subsystems; reactions are grouped by the subsystem or pathway that their identifiers have in BiGG, VMH, KEGG or MetaCyc, so a group may be only a fragment of its pathway.

1. 2 Phosphoglycolate transport inout via proton symport
   H+ [extracellular space] + 2-Phosphoglycolate [extracellular space] <=> 2-Phosphoglycolate [cytosol] + H+ [cytosol]

2. 5 Methylthio D ribose transport inout via proton symport
   5-Methylthio-D-ribose [extracellular space] + H+ [extracellular space] <=> 5-Methylthio-D-ribose [cytosol] + H+ [cytosol]

3. Acetoin transport via ABC system
   ATP [cytosol] + H2O [cytosol] + R Acetoin [extracellular space] => ADP [cytosol] + H+ [cytosol] + Phosphate [cytosol] + R Acetoin [cytosol]

4. Adenosine transport in via proton symport
   Adenosine [extracellular space] + H+ [extracellular space] => Adenosine [cytosol] + H+ [cytosol]
   Genes: ORNRH_RS00930

5. Cadminum transport out via antiport
   Cadmium [cytosol] + H+ [extracellular space] + Potassium [extracellular space] => H+ [cytosol] + Potassium [cytosol] + Cadmium [extracellular space]
   Genes: ORNRH_RS08875

6. Choline sulfate transport in via ABC system
   ATP [cytosol] + H2O [cytosol] + Choline sulfate [extracellular space] => ADP [cytosol] + H+ [cytosol] + Phosphate [cytosol] + Choline sulfate [cytosol]

7. Citrulline reversible transport via proton symport
   H+ [extracellular space] + L-Citrulline [extracellular space] <=> L-Citrulline [cytosol] + H+ [cytosol]

8. Citrate transport in via Ni complex
   Citrate [extracellular space] + H+ [extracellular space] + Nickel [extracellular space] => Citrate [cytosol] + H+ [cytosol] + Nickel [cytosol]

9. Citrate transport in via Ca complex
   Calcium [extracellular space] + Citrate [extracellular space] + H+ [extracellular space] => Calcium [cytosol] + Citrate [cytosol] + H+ [cytosol]

10. Cobalt (Co+2) transport via diffusion (extracellular to cytoplasm)
   Co2+ [cytosol] <=> Co2+ [extracellular space]

11. Cys Gly transport in via symport
   Cys-Gly [extracellular space] + H+ [extracellular space] => Cys-Gly [cytosol] + H+ [cytosol]

12. Cytidine transport in via proton symport
   Cytidine [extracellular space] + H+ [extracellular space] => Cytidine [cytosol] + H+ [cytosol]
   Genes: ORNRH_RS00930

13. Diacetyl transport out via proton antiport
   H+ [extracellular space] + Diacetyl [cytosol] => H+ [cytosol] + Diacetyl [extracellular space]

14. Iron (II) transport via ABC system
   ATP [cytosol] + H2O [cytosol] + Fe2+ [extracellular space] => ADP [cytosol] + Fe2+ [cytosol] + H+ [cytosol] + Phosphate [cytosol]
   Genes: era or feoB

15. Iron  III  dicitrate transport via ABC system
   ATP [cytosol] + H2O [cytosol] + 2 Citrate [extracellular space] + Fe3+ [extracellular space] => ADP [cytosol] + 2 Citrate [cytosol] + Fe3+ [cytosol] + H+ [cytosol] + Phosphate [cytosol]
   Genes: ORNRH_RS02685

16. Glucose 1 phosphate transport via phosphate antiport
   2 Phosphate [cytosol] + D-Glucose 1-phosphate [extracellular space] => D-Glucose 1-phosphate [cytosol] + 2 Phosphate [extracellular space]

17. Galactitol transport via PEP:Pyr PTS
   Phosphoenolpyruvate [cytosol] + Galactitol [extracellular space] => Galactitol 1-phosphate [cytosol] + Pyruvate [cytosol]

18. D-gluconate transport via proton symport, reversible
   D-Gluconate [extracellular space] + H+ [extracellular space] <=> D-Gluconate [cytosol] + H+ [cytosol]

19. L glutamate transport via proton symport  reversible
   L-Glutamate [extracellular space] + H+ [extracellular space] <=> L-Glutamate [cytosol] + H+ [cytosol]
   Genes: ORNRH_RS11205

20. Na+/glutamate symport
   L-Glutamate [extracellular space] + Sodium [extracellular space] => L-Glutamate [cytosol] + Sodium [cytosol]
   Genes: ORNRH_RS11205

21. Hexadecanoate transport via proton symport
   H+ [periplasm] + Hexadecanoate (n-C16:0) [periplasm] => H+ [cytosol] + Hexadecanoate (n-C16:0) [cytosol]
   Genes: ORNRH_RS00010

22. L histidine reversible transport via proton symport
   H+ [extracellular space] + L-Histidine [extracellular space] <=> H+ [cytosol] + L-Histidine [cytosol]

23. Indoleacetaldehyde transport  extracellular
   Indole 3 acetaldehyde [cytosol] <=> Indole 3 acetaldehyde [extracellular space]

24. Inosine transport in via proton symport
   H+ [extracellular space] + Inosine [extracellular space] => H+ [cytosol] + Inosine [cytosol]
   Genes: ORNRH_RS00930

25. Potassium transport via uniport (facilitated diffusion)
   Potassium [extracellular space] => Potassium [cytosol]
   Genes: ORNRH_RS01555

26. L-leucine transport in via sodium symport
   L-Leucine [periplasm] + Sodium [periplasm] <=> L-Leucine [cytosol] + Sodium [cytosol]

27. MAN6P transport inout via proton symport
   H+ [extracellular space] + D-Mannose 6-phosphate [extracellular space] <=> H+ [cytosol] + D-Mannose 6-phosphate [cytosol]

28. Mannotetraose transport via ABC transporter
   ATP [cytosol] + H2O [cytosol] + Mannotetraose [extracellular space] => ADP [cytosol] + H+ [cytosol] + Phosphate [cytosol] + Mannotetraose [cytosol]

29. L-methionine transport via ABC system
   ATP [cytosol] + H2O [cytosol] + L-Methionine [extracellular space] => ADP [cytosol] + H+ [cytosol] + L-Methionine [cytosol] + Phosphate [cytosol]

30. Magnesium transport in/out via permease (no H+)
   Magnesium [extracellular space] => Magnesium [cytosol]
   Genes: mgtE

31. Manganese transport in via proton symport
   H+ [extracellular space] + Mn2+ [extracellular space] => H+ [cytosol] + Mn2+ [cytosol]
   Genes: ORNRH_RS07550

32. O-antigen unit (O5) translocase
   H+ [periplasm] + Undecaprenyl diphosphate galactose-rhamnose-mannose-abequose-acetyl [cytosol] => H+ [cytosol] + Undecaprenyl diphosphate galactose-rhamnose-mannose-abequose-acetyl [periplasm]

33. O-antigen unit (O5) translocase
   Undecaprenyl diphosphate galactose-rhamnose-mannose-abequose-acetyl [periplasm] => Undecaprenyl diphosphate galactose-rhamnose-mannose-abequose-acetyl [extracellular space]

34. Octadecanoate transport via proton symport
   H+ [periplasm] + Octadecanoate (n-C18:0) [periplasm] => H+ [cytosol] + Octadecanoate (n-C18:0) [cytosol]

35. Octadecenoate transport via proton symport
   H+ [periplasm] + Octadecenoate (n-C18:1) [periplasm] => H+ [cytosol] + Octadecenoate (n-C18:1) [cytosol]

36. Phosphate transport in/out via three Na+ symporter
   3 Sodium [extracellular space] + Phosphate [extracellular space] => 3 Sodium [cytosol] + Phosphate [cytosol]
   Genes: ORNRH_RS07565

37. Inorganic diphosphatase (sodium translocation)
   H2O [cytosol] + Sodium [cytosol] + Diphosphate [cytosol] => H+ [cytosol] + 2 Phosphate [cytosol] + Sodium [extracellular space]
   Genes: ORNRH_RS00985

38. O Phospho L serine transport in via proton symport
   H+ [extracellular space] + O-Phospho-L-serine [extracellular space] <=> H+ [cytosol] + O-Phospho-L-serine [cytosol]

39. Sulfur diffusion
   Sulfur [extracellular space] <=> Sulfur [cytosol]
   Genes: none (spontaneous)

40. Thymidine transport in via proton symport
   H+ [extracellular space] + Thymidine [extracellular space] => H+ [cytosol] + Thymidine [cytosol]
   Genes: ORNRH_RS00930

41. Thymine transport inout via proton symport
   H+ [extracellular space] + Thymine [extracellular space] <=> H+ [cytosol] + Thymine [cytosol]

42. Trehalose transport via PEP:Pyr PTS, EC 2.7.1.69
   Phosphoenolpyruvate [cytosol] + Trehalose [extracellular space] => Pyruvate [cytosol] + Alpha,alpha'-Trehalose 6-phosphate [cytosol]

43. Tetradecanoate transport via proton symport
   H+ [periplasm] + Tetradecanoate (n-C14:0) [periplasm] => H+ [cytosol] + Tetradecanoate (n-C14:0) [cytosol]

44. L tyrosine reversible transport via proton symport
   H+ [extracellular space] + L-Tyrosine [extracellular space] <=> H+ [cytosol] + L-Tyrosine [cytosol]

45. Uracil transport in via proton symport
   H+ [extracellular space] + Uracil [extracellular space] => H+ [cytosol] + Uracil [cytosol]
   Genes: WP_014791578.1

46. Citrate transport in via Zn complex
   Citrate [extracellular space] + H+ [extracellular space] + Zinc [extracellular space] => Citrate [cytosol] + H+ [cytosol] + Zinc [cytosol]

47. Zinc transport out via antiport
   Zinc [cytosol] + H+ [extracellular space] + Potassium [extracellular space] => H+ [cytosol] + Potassium [cytosol] + Zinc [extracellular space]
   Genes: ORNRH_RS08875

Genes: ORNRH_RS00930, ORNRH_RS08875, era, feoB, ORNRH_RS02685, ORNRH_RS11205, ORNRH_RS00010, ORNRH_RS01555, mgtE, ORNRH_RS07550, ORNRH_RS07565, ORNRH_RS00985, WP_014791578.1